Organism: Candidatus Methylospira mobilis Shm1, genome GCF_009498235.1 (Gammaproteobacteria); 9 of 12 orthologous groups of one pathway present.

- RlmE, 23S rRNA U2552 (ribose-2'-O)-methylase RlmE/FtsJ (COG0293; EC 2.1.1.166): F6R98_RS10130 (WP_228125235.1, 209 aa)
- RlmH, 23S rRNA pseudoU1915 N3-methylase RlmH (COG1576; EC 2.1.1.177): F6R98_RS08530 (WP_320412175.1, 152 aa)
- RlmJ, 23S rRNA A2030 N6-methylase RlmJ (COG2961; EC 2.1.1.266): F6R98_RS09935 (WP_153248874.1, 290 aa)
- RlmK, 23S rRNA G2069 N7-methylase RlmK or C1962 C5-methylase RlmI (COG1092; EC 2.1.1.264): F6R98_RS03150 (WP_153247731.1, 743 aa)
- RlmL, 23S rRNA G2445 N2-methylase RlmL (COG0116; EC 2.1.1.173): F6R98_RS03150 (WP_153247731.1, 743 aa)
- RlmM, 23S rRNA C2498 (ribose-2'-O)-methylase RlmM (COG2933; EC 2.1.1.186): F6R98_RS18440 (WP_153250320.1, 365 aa)
- RlmN, 23S rRNA A2503 and tRNA A37 adenine C2-methylase RlmN (COG0820; EC 2.1.1.192): F6R98_RS17025 (WP_153250081.1, 367 aa)
- RlhA, 23S rRNA C2501 and tRNA U34 5'-hydroxylation protein RlhA/YrrN/YrrO (COG0826): F6R98_RS08145 (WP_153248584.1, 452 aa)
- RluA, 23S rRNA- or tRNA-specific pseudouridine synthase RluA (COG0564; EC 5.4.99.28;EC 5.4.99.29): F6R98_RS17375 (WP_153250145.1, 317 aa), F6R98_RS17570 (WP_153250179.1, 320 aa)
Not found in this genome: RlmF (COG3129), MrnC (COG1939), YhaM (COG3481)

Pathway or system: 23S rRNA modification.
